Pathway: Penicillin and cephalosporin biosynthesis - Paraburkholderia pallida
KEGG pathway ppai00311
Organism: Paraburkholderia pallida (Prokaryotes > Bacteria > Betaproteobacteria > Paraburkholderia)
Derived from the reference map by orthology, which does not show that the pathway is active here.
Class: Metabolism > Biosynthesis of other secondary metabolites

[Reactions]
* Penicillin => 6-Aminopenicillanate. Penicillin + H2O <=> Carboxylate + 6-Aminopenicillanate (R02170, EC 3.5.1.11). Catalysed by penicillin G amidase: E1956_20850.
* Penicillin => Penicilloic acid. Penicillin + H2O <=> Penicilloic acid (R06363, EC 3.5.2.6). Catalysed by beta-lactamase class A: bla (E1956_27510).

[Other genes on the map]
* E1956_40130: peptidase C45 [K19200]
